L-threonine biosynthesis in Colwellia psychrerythraea

Class: Amino-acid biosynthesis. Proteins placed by automatic annotation (unreviewed entries).

Sub-pathway: L-threonine from L-aspartate
Step 1 of 5: aspartate kinase (EC 2.7.2.4). Genes: ND2E_4354 (A0A099KBD8)
  L-aspartate + ATP = 4-phospho-L-aspartate + ADP [RHEA:23776]
Step 1 of 5: aspartate kinase (EC 2.7.2.4); homoserine dehydrogenase (EC 1.1.1.3). Genes: ND2E_4037 (A0A099KER9), ND2E_1218 (A0A099KXU3)
  L-aspartate + ATP = 4-phospho-L-aspartate + ADP [RHEA:23776]
  L-homoserine + NAD(+) = L-aspartate 4-semialdehyde + NADH + H(+) [RHEA:15757]
  L-homoserine + NADP(+) = L-aspartate 4-semialdehyde + NADPH + H(+) [RHEA:15761]
Step 2 of 5: aspartate-semialdehyde dehydrogenase (EC 1.2.1.11). Genes: asd (ND2E_2656, A0A099KSL5)
  L-aspartate 4-semialdehyde + phosphate + NADP(+) = 4-phospho-L-aspartate + NADPH + H(+) [RHEA:24284]
Step 4 of 5: homoserine kinase (EC 2.7.1.39). Genes: thrB (ND2E_1219, A0A099KZY4)
  L-homoserine + ATP = O-phospho-L-homoserine + ADP + H(+) [RHEA:13985]
Step 5 of 5: threonine synthase (EC 4.2.3.1). Genes: ND2E_1220 (A0A099L0N5)
  O-phospho-L-homoserine + H2O = L-threonine + phosphate [RHEA:10840]
